# Vitamin B6 metabolism - Danio rerio (zebrafish)
KEGG pathway dre00750
Organism: Danio rerio (zebrafish) (Eukaryotes > Animals > Fishes > Cypriniformes)
Projected from a reference pathway through KEGG orthologs, so not all of it need apply to this organism.
Class: Metabolism > Metabolism of cofactors and vitamins

Reactions
2-Oxo-3-hydroxy-4-phosphobutanoate <=> O-Phospho-4-hydroxy-L-threonine. O-Phospho-4-hydroxy-L-threonine + 2-Oxoglutarate <=> 2-Oxo-3-hydroxy-4-phosphobutanoate + L-Glutamate (R05085, EC 2.6.1.52). Catalysed by phosphoserine aminotransferase: psat1 (327512).
Pyridoxine phosphate => Pyridoxal phosphate. Pyridoxine phosphate + Oxygen <=> Hydrogen peroxide + Pyridoxal phosphate (R00278, EC 1.4.3.5). Catalysed by pyridoxamine 5'-phosphate oxidase: pnpo (402868).
Pyridoxal => Pyridoxal phosphate. ATP + Pyridoxal <=> ADP + Pyridoxal phosphate (R00174, EC 2.7.1.35). Catalysed by pyridoxine kinase: pdxkb (564697), pdxka (791775).
Pyridoxal phosphate => Pyridoxal. Pyridoxal phosphate + H2O <=> Pyridoxal + Orthophosphate (R00173, EC 3.1.3.74). Catalysed by pyridoxal phosphatase: pdxp (561030); pyridoxal phosphate phosphatase PHOSPHO2: phospho2 (799638).
Pyridoxal => 4-Pyridoxate. Pyridoxal + Oxygen + H2O <=> 4-Pyridoxate + Hydrogen peroxide (R01709, EC 1.2.3.1). Catalysed by aldehyde oxidase: aox6 (570457), aox5 (64265).
Pyridoxine <=> Pyridoxal. Pyridoxine + Oxygen <=> Pyridoxal + Hydrogen peroxide (R01711, EC 1.4.3.5). Catalysed by pyridoxamine 5'-phosphate oxidase: pnpo.
Pyridoxine => Pyridoxine phosphate. ATP + Pyridoxine <=> ADP + Pyridoxine phosphate (R01909, EC 2.7.1.35). Catalysed by pyridoxine kinase: pdxkb, pdxka.
Pyridoxine phosphate => Pyridoxine. Pyridoxine + Orthophosphate <=> Pyridoxine phosphate + H2O (R01911, EC 3.1.3.74). Catalysed by pyridoxal phosphatase: pdxp; pyridoxal phosphate phosphatase PHOSPHO2: phospho2.
Pyridoxamine phosphate => Pyridoxal phosphate. Pyridoxamine phosphate + H2O + Oxygen <=> Pyridoxal phosphate + Ammonia + Hydrogen peroxide (R00277, EC 1.4.3.5). Catalysed by pyridoxamine 5'-phosphate oxidase: pnpo.
Pyridoxamine <=> Pyridoxal. Pyridoxamine + H2O + Oxygen <=> Pyridoxal + Ammonia + Hydrogen peroxide (R01710, EC 1.4.3.5). Catalysed by pyridoxamine 5'-phosphate oxidase: pnpo.
Pyridoxamine => Pyridoxamine phosphate. ATP + Pyridoxamine <=> ADP + Pyridoxamine phosphate (R02493, EC 2.7.1.35). Catalysed by pyridoxine kinase: pdxkb, pdxka.
Pyridoxamine phosphate => Pyridoxamine. Pyridoxamine + Orthophosphate <=> Pyridoxamine phosphate + H2O (R02494, EC 3.1.3.74). Catalysed by pyridoxal phosphatase: pdxp; pyridoxal phosphate phosphatase PHOSPHO2: phospho2.

Compounds on the reference map, across all species
Pyridoxal phosphate; L-Glutamine; D-Ribose 5-phosphate; D-Glyceraldehyde 3-phosphate; Succinate semialdehyde; Pyridoxal; Glycolaldehyde; D-Erythrose 4-phosphate; Pyridoxine; Pyridoxamine; Pyridoxine phosphate; Pyridoxamine phosphate; 4-Pyridoxate; 4-Pyridoxolactone; 2-(Acetamidomethylene)succinate; 3-Hydroxy-2-methylpyridine-5-carboxylate; 4-Phospho-D-erythronate; 2-(Hydroxymethyl)-4-oxobutanoate; 3-Hydroxy-2-methylpyridine-4,5-dicarboxylate; 2-(Hydroxymethyl)-3-(acetamidomethylene)succinate; 3-Hydroxy-4-hydroxymethyl-2-methylpyridine-5-carboxylate; 2-Methyl-3-hydroxy-5-formylpyridine-4-carboxylate; Isopyridoxal; 5-Pyridoxolactone; 2-Oxo-3-hydroxy-4-phosphobutanoate; O-Phospho-4-hydroxy-L-threonine; 4-Hydroxy-L-threonine; 2-Amino-3-oxo-4-phosphonooxybutyrate; 3-Amino-2-oxopropyl phosphate

Related pathways
Glycolysis / Gluconeogenesis; Pentose phosphate pathway; Glyoxylate and dicarboxylate metabolism; Butanoate metabolism; Thiamine metabolism

References
Tazoe M et al. Biosynthesis of vitamin B(6) in rhizobium. J Biol Chem 275:11300-5 (2000) doi:10.1074/jbc.275.15.11300
Yang Y et al. Involvement of the gapA- and epd (gapB)-encoded dehydrogenases in pyridoxal 5'-phosphate coenzyme biosynthesis in Escherichia coli K-12. J Bacteriol 180:4294-9 (1998) PMID:9696782
Yeh JI et al. Multistate binding in pyridoxine 5'-phosphate synthase: 1.96 A crystal structure in complex with 1-deoxy-D-xylulose phosphate. Biochemistry 41:11649-57 (2002) doi:10.1021/bi026292t
Laber B et al. Vitamin B6 biosynthesis: formation of pyridoxine 5'-phosphate from 4-(phosphohydroxy)-L-threonine and 1-deoxy-D-xylulose-5-phosphate by PdxA and PdxJ protein. FEBS Lett 449:45-8 (1999) doi:10.1016/S0014-5793(99)00393-2
Tambasco-Studart M et al. Vitamin B6 biosynthesis in higher plants. Proc Natl Acad Sci U S A 102:13687-92 (2005) doi:10.1073/pnas.0506228102
Nagase T et al. The mll6786 gene encodes a repressor protein controlling the degradation pathway for vitamin B6 in Mesorhizobium loti. FEMS Microbiol Lett 329:116-22 (2012) doi:10.1111/j.1574-6968.2012.02510.x
